spermidine hydroxycinnamic acid conjugates biosynthesis

Organism: Prunus persica
Source: PpersicaCyc enzyme list, placed on PMN pathways by enzyme name (computationally predicted pathway/genome database)

Steps:
1. 3 (E)-4-coumaroyl-CoA + spermidine => 3 H+ + tricoumaroyl spermidine + 3 coenzyme A (EC 2.3.1.M34; RXN-11257)
   enzyme: spermidine:4-coumaroyl-CoA N-acyltransferase, encoded by Prupe.1G079800, Prupe.1G080100, Prupe.2G018000, Prupe.1G432500, Prupe.7G130500
2. tricoumaroyl spermidine + 3 reduced two electron carrier + 3 dioxygen => tricaffeoyl spermidine + 3 oxidized electron carrier + 3 H2O (EC 1.14.99; RXN-11260)
   no enzyme is linked to this step in the database
3. 3 (E)-caffeoyl-CoA + spermidine => 3 H+ + 3 coenzyme A + tricaffeoyl spermidine (EC 2.3.1.M34; RXN-11258)
   enzyme: spermidine:caffeoyl-CoA N-acyltransferase, encoded by Prupe.1G079800, Prupe.1G080100, Prupe.2G018000, Prupe.1G432500, Prupe.7G130500
4. 3 S-adenosyl-L-methionine + tricaffeoyl spermidine => 3 H+ + triferuloyl spermidine + 3 S-adenosyl-L-homocysteine (EC 2.1.1; RXN-11261)
   no enzyme is linked to this step in the database
   follows step 2
5. 3 feruloyl-CoA + spermidine => 3 H+ + 3 coenzyme A + triferuloyl spermidine (EC 2.3.1.M34; RXN-11259)
   enzyme: spermidine:feruloyl-CoA N-acyltransferase, encoded by Prupe.1G079800, Prupe.1G080100, Prupe.2G018000, Prupe.1G432500, Prupe.7G130500
6. triferuloyl spermidine + 3 dioxygen + 3 reduced two electron carrier => trihydroxyferuloyl spermidine + 3 H2O + 3 oxidized electron carrier (EC 1.14.99; RXN-11262)
   no enzyme is linked to this step in the database
   follows step 4
7. S-adenosyl-L-methionine + trihydroxyferuloyl spermidine => H+ + dihydroxyferuloyl-sinapoyl spermidine + S-adenosyl-L-homocysteine (EC 2.1.1; RXN-11263)
   no enzyme is linked to this step in the database

Genes (5): Prupe.1G079800, Prupe.1G080100, Prupe.2G018000, Prupe.1G432500, Prupe.7G130500

Identifier: PWY-6442
Synonyms: spermidine phenylpropanoid conjugates biosynthesis; polyamine conjugates biosynthesis
Pathway class: Nitrogen-Containing Secondary Compound Biosynthesis
Evidence in the reference record: experimental
References: PMID 19077165, 19762055

Summary (from the reference record of this pathway):
Polyamine hydroxycinnamic acid conjugates (polyamine phenylpropanoid conjugates) belong to the larger group of hydroxycinnamic acid amides. Polyamine conjugates have been identified in flowers of many plant species. Their exact role has not been proved. They may offer pollen grains protection against environmental stresses such as UV irradiation as well as pathogen attack. The accumulation of polyamine conjugates in pollen has also been associated with fertility. Dihydroxyferuloyl-sinapoyl spermidine is the predominant polyamine conjugate found in Arabidopsis flowers buds [PMID 19077165]. The biosynthetic pathway leading to this spermidine conjugate has only been proposed recently. Biochemical and genetic data demonstrated the involvement of a spermidine hydroxycinnamoyl transferase (SHT), an O-methyltransferase (TSM1), and a cytochrome P450 monooxygenase (CYP98A8). Similar gene expression profiles were found for SHT, TSM1 and CYP98A8.
